AGORA2 Propionibacterium namnetense SK182B JCVI: Fatty acid synthesis
Organism: Propionibacterium namnetense SK182B JCVI
91 reactions and 9 genes.
Reactions are grouped by the subsystem they have in other AGORA2 strains.

reaction | equation | compartment | EC | gene rule | PMID
2-methylpropionyl-ACPmalonyl-[acyl-carrier-protein] C-acyltransferase (decarboxylating) | 2-methylpropionyl-ACP,isobutyryl-ACP + H+ + Malonyl-[acyl-carrier protein] => 4-methyl-3-oxo-pentanoyl-ACP + acyl carrier protein + CO2 | cytoplasm | 2.3.1.41 | HMPREF1162_RS02570 and HMPREF1162_RS02560 | -
4-methyl-3-oxo-pentanoyl-ACPNADP+ oxidoreductase | 4-methyl-3-oxo-pentanoyl-ACP + H+ + NADPH <=> 4-methyl-3-hydroxy-pentanoyl-ACP + NADP+ | cytoplasm | 1.1.1.100 | HMPREF1162_RS06860 or HMPREF1162_RS10355 or HMPREF1162_RS08780 | -
3-methylbutanoyl-ACPmalonyl-[acyl-carrier-protein] C-acyltransferase (decarboxylating) | 3-methylbutanoyl-ACP,isovaleryl-ACP + H+ + Malonyl-[acyl-carrier protein] => 5-methyl-3-oxo-hexanoyl-ACP + acyl carrier protein + CO2 | cytoplasm | 2.3.1.41 | HMPREF1162_RS02570 and HMPREF1162_RS02560 | -
5-methyl-3-oxo-hexanoyl-ACPNADP+ oxidoreductase | 5-methyl-3-oxo-hexanoyl-ACP + H+ + NADPH <=> 5-methyl-3-hydroxy-hexanoyl-ACP + NADP+ | cytoplasm | 1.1.1.100 | HMPREF1162_RS06860 or HMPREF1162_RS10355 or HMPREF1162_RS08780 | -
4-methyl-3-oxo-hexanoyl-ACPmalonyl-[acyl-carrier-protein] C-acyltransferase (decarboxylating) | 2-methylbutanoyl-ACP,2-methylbutyryl-ACP + H+ + Malonyl-[acyl-carrier protein] => 4-methyl-3-oxo-hexanoyl-ACP + acyl carrier protein + CO2 | cytoplasm | 2.3.1.41 | HMPREF1162_RS02570 and HMPREF1162_RS02560 | -
4-methyl-3-oxo-hexanoyl-ACPNADP+ oxidoreductase | 4-methyl-3-oxo-hexanoyl-ACP + H+ + NADPH <=> 4-methyl-3-hydroxy-hexanoyl-ACP + NADP+ | cytoplasm | 1.1.1.100 | HMPREF1162_RS06860 or HMPREF1162_RS10355 or HMPREF1162_RS08780 | -
enoyl-[acyl-carrier-protein] reductase (NADH) (n-C10:0) | H+ + NADH + trans-Dec-2-enoyl-[acyl-carrier protein] => Decanoyl-ACP (n-C10:0ACP) + NAD+ | cytoplasm | 1.3.1.9 | HMPREF1162_RS09290 | -
3-oxoacyl-[acyl-carrier-protein] synthase (n-C12:0) | Decanoyl-ACP (n-C10:0ACP) + H+ + Malonyl-[acyl-carrier protein] => 3-Oxododecanoyl-[acyl-carrier protein] + acyl carrier protein + CO2 | cytoplasm | 2.3.1.41 | HMPREF1162_RS02560 and HMPREF1162_RS02570 | -
3-oxoacyl-[acyl-carrier-protein] reductase (n-C12:0) | 3-Oxododecanoyl-[acyl-carrier protein] + H+ + NADPH <=> (R)-3-Hydroxydodecanoyl-[acyl-carrier protein] + NADP+ | cytoplasm | 1.1.1.100 | HMPREF1162_RS06860 or HMPREF1162_RS08780 or HMPREF1162_RS10355 | -
10-methyl-trans-undec-2-enoyl-ACPNAD+ oxidoreductase (A-specific) | 10-methyl-trans-undec-2-enoyl-ACP + H+ + NADH => 10-methyl-undecanoyl-ACP + NAD+ | cytoplasm | 1.3.1.9 | HMPREF1162_RS09290 | -
10-methyl-undecanoyl-ACPmalonyl-[acyl-carrier-protein] C-acyltransferase (decarboxylating) | 10-methyl-undecanoyl-ACP + H+ + Malonyl-[acyl-carrier protein] => 12-methyl-3-oxo-tridecanoyl-ACP + acyl carrier protein + CO2 | cytoplasm | 2.3.1.41 | HMPREF1162_RS02560 and HMPREF1162_RS02570 | -
12-methyl-3-oxo-tridecanoyl-ACPNADP+ oxidoreductase | 12-methyl-3-oxo-tridecanoyl-ACP + H+ + NADPH <=> 12-methyl-3-hydroxy-tridecanoyl-ACP + NADP+ | cytoplasm | 1.1.1.100 | HMPREF1162_RS06860 or HMPREF1162_RS08780 or HMPREF1162_RS10355 | -
10-methyl-trans-dodec-2-enoyl-ACPNAD+ oxidoreductase (A-specific) | 10-methyl-trans-dodec-2-enoyl-ACP + H+ + NADH => 10-methyl-dodecanoyl-ACP + NAD+ | cytoplasm | 1.3.1.9 | HMPREF1162_RS09290 | -
10-methyl-dodecanoyl-ACPmalonyl-[acyl-carrier-protein] C-acyltransferase (decarboxylating) | 10-methyl-dodecanoyl-ACP + H+ + Malonyl-[acyl-carrier protein] => 12-methyl-3-oxo-tetra-decanoyl-ACP + acyl carrier protein + CO2 | cytoplasm | 2.3.1.41 | HMPREF1162_RS02570 and HMPREF1162_RS02560 | -
12-methyl-3-oxo-tetra-decanoyl-ACPNADP+ oxidoreductase | 12-methyl-3-oxo-tetra-decanoyl-ACP + H+ + NADPH <=> 12-methyl-3-hydroxy-tetra-decanoyl-ACP + NADP+ | cytoplasm | 1.1.1.100 | HMPREF1162_RS06860 or HMPREF1162_RS10355 or HMPREF1162_RS08780 | -
11-methyl-trans-dodec-2-enoyl-ACPNAD+ oxidoreductase (A-specific) | 11-methyl-trans-dodec-2-enoyl-ACP + H+ + NADH => 11-methyl-dodecanoyl-ACP + NAD+ | cytoplasm | 1.3.1.9 | HMPREF1162_RS09290 | -
11-methyl-dodecanoyl-ACPmalonyl-[acyl-carrier-protein] C-acyltransferase (decarboxylating) | 11-methyl-dodecanoyl-ACP + H+ + Malonyl-[acyl-carrier protein] => 13-methyl-3-oxo-tetra-decanoyl-ACP + acyl carrier protein + CO2 | cytoplasm | 2.3.1.41 | HMPREF1162_RS02560 and HMPREF1162_RS02570 | -
13-methyl-3-oxo-tetra-decanoyl-ACPNADP+ oxidoreductase | 13-methyl-3-oxo-tetra-decanoyl-ACP + H+ + NADPH <=> 13-methyl-3-hydroxy-tetra-decanoyl-ACP + NADP+ | cytoplasm | 1.1.1.100 | HMPREF1162_RS08780 or HMPREF1162_RS10355 or HMPREF1162_RS06860 | -
enoyl-[acyl-carrier-protein] reductase (NADH) (n-C12:0) | H+ + NADH + trans-Dodec-2-enoyl-[acyl-carrier protein] => Dodecanoyl-ACP (n-C12:0ACP) + NAD+ | cytoplasm | 1.3.1.9 | HMPREF1162_RS09290 | -
3-oxoacyl-[acyl-carrier-protein] synthase (n-C14:0) | Dodecanoyl-ACP (n-C12:0ACP) + H+ + Malonyl-[acyl-carrier protein] => 3-Oxotetradecanoyl-[acyl-carrier protein] + acyl carrier protein + CO2 | cytoplasm | 2.3.1.41 | HMPREF1162_RS02560 and HMPREF1162_RS02570 | -
3-oxoacyl-[acyl-carrier-protein] reductase (n-C14:0) | 3-Oxotetradecanoyl-[acyl-carrier protein] + H+ + NADPH <=> (R)-3-Hydroxytetradecanoyl-[acyl-carrier protein] + NADP+ | cytoplasm | 1.1.1.100 | HMPREF1162_RS06860 or HMPREF1162_RS10355 or HMPREF1162_RS08780 | -
12-methyl-trans-tridec-2-enoyl-ACPNAD+ oxidoreductase (A-specific) | 12-methyl-trans-tridec-2-enoyl-ACP + H+ + NADH => 12-methyl-tridecanoyl-ACP + NAD+ | cytoplasm | 1.3.1.9 | HMPREF1162_RS09290 | -
12-methyl-tridecanoyl-ACPmalonyl-[acyl-carrier-protein] C-acyltransferase (decarboxylating) | 12-methyl-tridecanoyl-ACP + H+ + Malonyl-[acyl-carrier protein] => 14-methyl-3-oxo-pentadecanoyl-ACP + acyl carrier protein + CO2 | cytoplasm | 2.3.1.41 | HMPREF1162_RS02570 and HMPREF1162_RS02560 | -
14-methyl-3-oxo-pentadecanoyl-ACPNADP+ oxidoreductase | 14-methyl-3-oxo-pentadecanoyl-ACP + H+ + NADPH <=> 14-methyl-3-hydroxy-pentadecanoyl-ACP + NADP+ | cytoplasm | 1.1.1.100 | HMPREF1162_RS06860 or HMPREF1162_RS10355 or HMPREF1162_RS08780 | -
12-methyl-trans-tetra-dec-2-enoyl-ACPNAD+ oxidoreductase (A-specific) | 12-methyl-trans-tetra-dec-2-enoyl-ACP + H+ + NADH => 12-methyl-tetra-decanoyl-ACP + NAD+ | cytoplasm | 1.3.1.9 | HMPREF1162_RS09290 | -
12-methyl-tetra-decanoyl-ACPmalonyl-[acyl-carrier-protein] C-acyltransferase (decarboxylating) | 12-methyl-tetra-decanoyl-ACP + H+ + Malonyl-[acyl-carrier protein] => 14-methyl-3-oxo-hexa-decanoyl-ACP + acyl carrier protein + CO2 | cytoplasm | 2.3.1.41 | HMPREF1162_RS02560 and HMPREF1162_RS02570 | -
14-methyl-3-oxo-hexa-decanoyl-ACPNADP+ oxidoreductase | 14-methyl-3-oxo-hexa-decanoyl-ACP + H+ + NADPH <=> 14-methyl-3-hydroxy-hexa-decanoyl-ACP + NADP+ | cytoplasm | 1.1.1.100 | HMPREF1162_RS10355 or HMPREF1162_RS08780 or HMPREF1162_RS06860 | -
13-methyl-trans-tetra-dec-2-enoyl-ACPNAD+ oxidoreductase (A-specific) | 13-methyl-trans-tetra-dec-2-enoyl-ACP + H+ + NADH => 13-methyl-tetra-decanoyl-ACP + NAD+ | cytoplasm | 1.3.1.9 | HMPREF1162_RS09290 | -
13-methyl-tetra-decanoyl-ACPmalonyl-[acyl-carrier-protein] C-acyltransferase (decarboxylating) | 13-methyl-tetra-decanoyl-ACP + H+ + Malonyl-[acyl-carrier protein] => 15-methyl-3-oxo-hexa-decanoyl-ACP + acyl carrier protein + CO2 | cytoplasm | 2.3.1.41 | HMPREF1162_RS02560 and HMPREF1162_RS02570 | -
15-methyl-3-oxo-hexa-decanoyl-ACPNADP+ oxidoreductase | 15-methyl-3-oxo-hexa-decanoyl-ACP + H+ + NADPH <=> 15-methyl-3-hydroxy-hexa-decanoyl-ACP + NADP+ | cytoplasm | 1.1.1.100 | HMPREF1162_RS10355 or HMPREF1162_RS08780 or HMPREF1162_RS06860 | -
enoyl-[acyl-carrier-protein] reductase (NADH) (n-C14:0) | H+ + NADH + trans-Tetradec-2-enoyl-[acyl-carrier protein] => Myristoyl-ACP (n-C14:0ACP) + NAD+ | cytoplasm | 1.3.1.9 | HMPREF1162_RS09290 | -
3-oxoacyl-[acyl-carrier-protein] synthase (n-C16:0) | H+ + Malonyl-[acyl-carrier protein] + Myristoyl-ACP (n-C14:0ACP) => 3-Oxohexadecanoyl-[acyl-carrier protein] + acyl carrier protein + CO2 | cytoplasm | 2.3.1.41 | HMPREF1162_RS02560 and HMPREF1162_RS02570 | -
3-oxoacyl-[acyl-carrier-protein] reductase (n-C16:0) | 3-Oxohexadecanoyl-[acyl-carrier protein] + H+ + NADPH <=> R-3-hydroxypalmitoyl-[acyl-carrier protein] + NADP+ | cytoplasm | 1.1.1.100 | HMPREF1162_RS06860 or HMPREF1162_RS10355 or HMPREF1162_RS08780 | -
14-methyl-trans-pentadec-2-enoyl-ACPNAD+ oxidoreductase (A-specific) | 14-methyl-trans-pentadec-2-enoyl-ACP + H+ + NADH => 14-methyl-pentadecanoyl-ACP + NAD+ | cytoplasm | 1.3.1.9 | HMPREF1162_RS09290 | -
14-methyl-trans-hexa-dec-2-enoyl-ACPNAD+ oxidoreductase (A-specific) | 14-methyl-trans-hexa-dec-2-enoyl-ACP + H+ + NADH => 14-methyl-hexa-decanoyl-ACP + NAD+ | cytoplasm | 1.3.1.9 | HMPREF1162_RS09290 | -
15-methyl-trans-hexa-dec-2-enoyl-ACPNAD+ oxidoreductase (A-specific) | 15-methyl-trans-hexa-dec-2-enoyl-ACP + H+ + NADH => 15-methyl-hexa-decanoyl-ACP + NAD+ | cytoplasm | 1.3.1.9 | HMPREF1162_RS09290 | -
enoyl-[acyl-carrier-protein] reductase (NADH) (n-C16:0) | H+ + NADH + trans-Hexadec-2-enoyl-[acyl-carrier protein] => NAD+ + Palmitoyl-ACP (n-C16:0ACP) | cytoplasm | 1.3.1.9 | HMPREF1162_RS09290 | -
3-oxoacyl-[acyl-carrier-protein] synthase (n-C18:0) | H+ + Malonyl-[acyl-carrier protein] + Palmitoyl-ACP (n-C16:0ACP) => 3-Oxooctadecanoyl-[acyl-carrier protein] + acyl carrier protein + CO2 | cytoplasm | 2.3.1.41 | HMPREF1162_RS02560 and HMPREF1162_RS02570 | -
3-oxoacyl-[acyl-carrier-protein] reductase (n-C18:0) | 3-Oxooctadecanoyl-[acyl-carrier protein] + H+ + NADPH <=> (R)-3-Hydroxyoctadecanoyl-[acyl-carrier protein] + NADP+ | cytoplasm | 1.1.1.100 | HMPREF1162_RS06860 or HMPREF1162_RS10355 or HMPREF1162_RS08780 | -
enoyl-[acyl-carrier-protein] reductase (NADH) (n-C18:0) | H+ + NADH + trans-octadec-2-enoyl-[acyl-carrier protein] => NAD+ + Octadecanoyl-ACP (n-C18:0ACP) | cytoplasm | 1.3.1.9 | HMPREF1162_RS09290 | -
enoyl-[acyl-carrier-protein] reductase (NADH) (n-C4:0) | But-2-enoyl-[acyl-carrier protein] + H+ + NADH => Butyryl-ACP (n-C4:0ACP) + NAD+ | cytoplasm | 1.3.1.9 | HMPREF1162_RS09290 | -
3-oxoacyl-[acyl-carrier-protein] synthase (n-C6:0) | Butyryl-ACP (n-C4:0ACP) + H+ + Malonyl-[acyl-carrier protein] => 3-Oxohexanoyl-[acyl-carrier protein] + acyl carrier protein + CO2 | cytoplasm | 2.3.1.41 | HMPREF1162_RS02560 and HMPREF1162_RS02570 | -
3-oxoacyl-[acyl-carrier-protein] reductase (n-C6:0) | 3-Oxohexanoyl-[acyl-carrier protein] + H+ + NADPH <=> (R)-3-Hydroxyhexanoyl-[acyl-carrier protein] + NADP+ | cytoplasm | 1.1.1.100 | HMPREF1162_RS06860 or HMPREF1162_RS10355 or HMPREF1162_RS08780 | -
4-methyl-trans-pent-2-enoyl-ACPNAD+ oxidoreductase (A-specific) | 4-methyl-trans-pent-2-enoyl-ACP + H+ + NADH => 4-methyl-pentanoyl-ACP + NAD+ | cytoplasm | 1.3.1.9 | HMPREF1162_RS09290 | -
4-methyl-pentanoyl-ACPmalonyl-[acyl-carrier-protein] C-acyltransferase (decarboxylating) | 4-methyl-pentanoyl-ACP + H+ + Malonyl-[acyl-carrier protein] => 6-methyl-3-oxo-heptanoyl-ACP + acyl carrier protein + CO2 | cytoplasm | 2.3.1.41 | HMPREF1162_RS02560 and HMPREF1162_RS02570 | -
6-methyl-3-oxo-heptanoyl-ACPNADP+ oxidoreductase | 6-methyl-3-oxo-heptanoyl-ACP + H+ + NADPH <=> 6-methyl-3-hydroxy-heptanoyl-ACP + NADP+ | cytoplasm | 1.1.1.100 | HMPREF1162_RS06860 or HMPREF1162_RS10355 or HMPREF1162_RS08780 | -
4-methyl-trans-hex-2-enoyl-ACPNAD+ oxidoreductase (A-specific) | 4-methyl-trans-hex-2-enoyl-ACP + H+ + NADH => 4-methyl-hexanoyl-ACP + NAD+ | cytoplasm | 1.3.1.9 | HMPREF1162_RS09290 | -
4-methyl-hexanoyl-ACPmalonyl-[acyl-carrier-protein] C-acyltransferase (decarboxylating) | 4-methyl-hexanoyl-ACP + H+ + Malonyl-[acyl-carrier protein] => 6-methyl-3-oxo-octanoyl-ACP + acyl carrier protein + CO2 | cytoplasm | 2.3.1.41 | HMPREF1162_RS02560 and HMPREF1162_RS02570 | -
6-methyl-3-oxo-octanoyl-ACPNADP+ oxidoreductase | 6-methyl-3-oxo-octanoyl-ACP + H+ + NADPH <=> 6-methyl-3-hydroxy-octanoyl-ACP + NADP+ | cytoplasm | 1.1.1.100 | HMPREF1162_RS10355 or HMPREF1162_RS08780 or HMPREF1162_RS06860 | -
5-methyl-trans-hex-2-enoyl-ACPNAD+ oxidoreductase (A-specific) | 5-methyl-trans-hex-2-enoyl-ACP + H+ + NADH => 5-methyl-hexanoyl-ACP + NAD+ | cytoplasm | 1.3.1.9 | HMPREF1162_RS09290 | -
5-methyl-hexanoyl-ACPmalonyl-[acyl-carrier-protein] C-acyltransferase (decarboxylating) | 5-methyl-hexanoyl-ACP + H+ + Malonyl-[acyl-carrier protein] => 7-methyl-3-oxo-octanoyl-ACP + acyl carrier protein + CO2 | cytoplasm | 2.3.1.41 | HMPREF1162_RS02570 and HMPREF1162_RS02560 | -
7-methyl-3-oxo-octanoyl-ACPNADP+ oxidoreductase | 7-methyl-3-oxo-octanoyl-ACP + H+ + NADPH <=> 7-methyl-3-hydroxy-octanoyl-ACP + NADP+ | cytoplasm | 1.1.1.100 | HMPREF1162_RS06860 or HMPREF1162_RS08780 or HMPREF1162_RS10355 | -
enoyl-[acyl-carrier-protein] reductase (NADH) (n-C6:0) | H+ + NADH + trans-Hex-2-enoyl-[acyl-carrier protein] => Hexanoyl-ACP (n-C6:0ACP) + NAD+ | cytoplasm | 1.3.1.9 | HMPREF1162_RS09290 | -
3-oxoacyl-[acyl-carrier-protein] synthase (n-C8:0) | H+ + Hexanoyl-ACP (n-C6:0ACP) + Malonyl-[acyl-carrier protein] => 3-Oxooctanoyl-[acyl-carrier protein] + acyl carrier protein + CO2 | cytoplasm | 2.3.1.41 | HMPREF1162_RS02560 and HMPREF1162_RS02570 | -
3-oxoacyl-[acyl-carrier-protein] reductase (n-C8:0) | 3-Oxooctanoyl-[acyl-carrier protein] + H+ + NADPH <=> (R)-3-Hydroxyoctanoyl-[acyl-carrier protein] + NADP+ | cytoplasm | 1.1.1.100 | HMPREF1162_RS08780 or HMPREF1162_RS10355 or HMPREF1162_RS06860 | -
6-methyl-trans-hept-2-enoyl-ACPNAD+ oxidoreductase (A-specific) | 6-methyl-trans-hept-2-enoyl-ACP + H+ + NADH => 6-methyl-heptanoyl-ACP + NAD+ | cytoplasm | 1.3.1.9 | HMPREF1162_RS09290 | -
6-methyl-heptanoyl-ACPmalonyl-[acyl-carrier-protein] C-acyltransferase (decarboxylating) | 6-methyl-heptanoyl-ACP + H+ + Malonyl-[acyl-carrier protein] => 8-methyl-3-oxo-nonanoyl-ACP + acyl carrier protein + CO2 | cytoplasm | 2.3.1.41 | HMPREF1162_RS02560 and HMPREF1162_RS02570 | -
8-methyl-3-oxo-nonanoyl-ACPNADP+ oxidoreductase | 8-methyl-3-oxo-nonanoyl-ACP + H+ + NADPH <=> 8-methyl-3-hydroxy-nonanoyl-ACP + NADP+ | cytoplasm | 1.1.1.100 | HMPREF1162_RS06860 or HMPREF1162_RS08780 or HMPREF1162_RS10355 | -
6-methyl-trans-oct-2-enoyl-ACPNAD+ oxidoreductase (A-specific) | 6-methyl-trans-oct-2-enoyl-ACP + H+ + NADH => 6-methyl-octanoyl-ACP + NAD+ | cytoplasm | 1.3.1.9 | HMPREF1162_RS09290 | -
6-methyl-octanoyl-ACPmalonyl-[acyl-carrier-protein] C-acyltransferase (decarboxylating) | 6-methyl-octanoyl-ACP + H+ + Malonyl-[acyl-carrier protein] => 8-methyl-3-oxo-decanoyl-ACP + acyl carrier protein + CO2 | cytoplasm | 2.3.1.41 | HMPREF1162_RS02570 and HMPREF1162_RS02560 | -
8-methyl-3-oxo-decanoyl-ACPNADP+ oxidoreductase | 8-methyl-3-oxo-decanoyl-ACP + H+ + NADPH <=> 8-methyl-3-hydroxy-decanoyl-ACP + NADP+ | cytoplasm | 1.1.1.100 | HMPREF1162_RS10355 or HMPREF1162_RS08780 or HMPREF1162_RS06860 | -
7-methyl-trans-oct-2-enoyl-ACPNAD+ oxidoreductase (A-specific) | 7-methyl-trans-oct-2-enoyl-ACP + H+ + NADH => 7-methyl-octanoyl-ACP + NAD+ | cytoplasm | 1.3.1.9 | HMPREF1162_RS09290 | -
7-methyl-octanoyl-ACPmalonyl-[acyl-carrier-protein] C-acyltransferase (decarboxylating) | 7-methyl-octanoyl-ACP + H+ + Malonyl-[acyl-carrier protein] => 9-methyl-3-oxo-decanoyl-ACP + acyl carrier protein + CO2 | cytoplasm | 2.3.1.41 | HMPREF1162_RS02570 and HMPREF1162_RS02560 | -
9-methyl-3-oxo-decanoyl-ACPNADP+ oxidoreductase | 9-methyl-3-oxo-decanoyl-ACP + H+ + NADPH <=> 9-methyl-3-hydroxy-decanoyl-ACP + NADP+ | cytoplasm | 1.1.1.100 | HMPREF1162_RS06860 or HMPREF1162_RS10355 or HMPREF1162_RS08780 | -
enoyl-[acyl-carrier-protein] reductase (NADH) (n-C8:0) | H+ + NADH + trans-Oct-2-enoyl-[acyl-carrier protein] => NAD+ + Octanoyl-ACP (n-C8:0ACP) | cytoplasm | 1.3.1.9 | HMPREF1162_RS09290 | -
3-oxoacyl-[acyl-carrier-protein] synthase (n-C10:0) | H+ + Malonyl-[acyl-carrier protein] + Octanoyl-ACP (n-C8:0ACP) => 3-Oxodecanoyl-[acyl-carrier protein] + acyl carrier protein + CO2 | cytoplasm | 2.3.1.41 | HMPREF1162_RS02560 and HMPREF1162_RS02570 | -
3-oxoacyl-[acyl-carrier-protein] reductase (n-C10:0) | 3-Oxodecanoyl-[acyl-carrier protein] + H+ + NADPH <=> (R)-3-Hydroxydecanoyl-[acyl-carrier protein] + NADP+ | cytoplasm | 1.1.1.100 | HMPREF1162_RS06860 or HMPREF1162_RS10355 or HMPREF1162_RS08780 | -
8-methyl-trans-dec-2-enoyl-ACPNAD+ oxidoreductase (A-specific) | 8-methyl-trans-dec-2-enoyl-ACP + H+ + NADH => 8-methyl-decanoyl-ACP + NAD+ | cytoplasm | 1.3.1.9 | HMPREF1162_RS09290 | -
8-methyl-decanoyl-ACPmalonyl-[acyl-carrier-protein] C-acyltransferase (decarboxylating) | 8-methyl-decanoyl-ACP + H+ + Malonyl-[acyl-carrier protein] => 10-methyl-3-oxo-dodecanoyl-ACP + acyl carrier protein + CO2 | cytoplasm | 2.3.1.41 | HMPREF1162_RS02560 and HMPREF1162_RS02570 | -
10-methyl-3-oxo-dodecanoyl-ACPNADP+ oxidoreductase | 10-methyl-3-oxo-dodecanoyl-ACP + H+ + NADPH <=> 10-methyl-3-hydroxy-dodecanoyl-ACP + NADP+ | cytoplasm | 1.1.1.100 | HMPREF1162_RS06860 or HMPREF1162_RS10355 or HMPREF1162_RS08780 | -
8-methyl-trans-non-2-enoyl-ACPNAD+ oxidoreductase (A-specific) | 8-methyl-trans-non-2-enoyl-ACP + H+ + NADH => 8-methyl-nonanoyl-ACP + NAD+ | cytoplasm | 1.3.1.9 | HMPREF1162_RS09290 | -
8-methyl-nonanoyl-ACPmalonyl-[acyl-carrier-protein] C-acyltransferase (decarboxylating) | 8-methyl-nonanoyl-ACP + H+ + Malonyl-[acyl-carrier protein] => 10-methyl-3-oxo-undecanoyl-ACP + acyl carrier protein + CO2 | cytoplasm | 2.3.1.41 | HMPREF1162_RS02560 and HMPREF1162_RS02570 | -
10-methyl-3-oxo-undecanoyl-ACPNADP+ oxidoreductase | 10-methyl-3-oxo-undecanoyl-ACP + H+ + NADPH <=> 10-methyl-3-hydroxy-undecanoyl-ACP + NADP+ | cytoplasm | 1.1.1.100 | HMPREF1162_RS06860 or HMPREF1162_RS10355 or HMPREF1162_RS08780 | -
9-methyl-trans-dec-2-enoyl-ACPNAD+ oxidoreductase (A-specific) | 9-methyl-trans-dec-2-enoyl-ACP + H+ + NADH => 9-methyl-decanoyl-ACP + NAD+ | cytoplasm | 1.3.1.9 | HMPREF1162_RS09290 | -
9-methyl-decanoyl-ACPmalonyl-[acyl-carrier-protein] C-acyltransferase (decarboxylating) | 9-methyl-decanoyl-ACP + H+ + Malonyl-[acyl-carrier protein] => 11-methyl-3-oxo-dodecanoyl-ACP + acyl carrier protein + CO2 | cytoplasm | 2.3.1.41 | HMPREF1162_RS02570 and HMPREF1162_RS02560 | -
11-methyl-3-oxo-dodecanoyl-ACPNADP+ oxidoreductase | 11-methyl-3-oxo-dodecanoyl-ACP + H+ + NADPH <=> 11-methyl-3-hydroxy-dodecanoyl-ACP + NADP+ | cytoplasm | 1.1.1.100 | HMPREF1162_RS10355 or HMPREF1162_RS08780 or HMPREF1162_RS06860 | -
Fatty-Acid- Coenzyme A Ligase (Tetradecanoate) | ATP + CoA + tetradecanoate (n-C14:0) => AMP + Diphosphate + Tetradecanoyl-CoA (n-C14:0CoA) | cytoplasm | 6.2.1.3 | HMPREF1162_RS09670 or HMPREF1162_RS04750 or HMPREF1162_RS09230 | -
C160 Fatty Acid Activation | ATP + CoA + Hexadecanoate (n-C16:0) => AMP + Palmitoyl-CoA (n-C16:0CoA) + Diphosphate | cytoplasm | 6.2.1.3 | HMPREF1162_RS09670 or HMPREF1162_RS09230 or HMPREF1162_RS04750 | -
Fatty-Acid- Coenzyme A Ligase (Hexadecenoate) | ATP + CoA + Hexadecenoate (n-C16:1) <=> AMP + Hexadecenoyl-CoA (n-C16:1CoA) + Diphosphate | cytoplasm | - | HMPREF1162_RS09230 or HMPREF1162_RS04750 or HMPREF1162_RS09670 | -
C180 Fatty Acid Activation | ATP + CoA + octadecanoate (n-C18:0) => AMP + Diphosphate + Stearoyl-CoA (n-C18:0CoA) | cytoplasm | 6.2.1.3 | HMPREF1162_RS09230 or HMPREF1162_RS04750 or HMPREF1162_RS09670 | -
C181 Fatty Acid Activation | ATP + CoA + octadecenoate (n-C18:1) => AMP + Octadecenoyl-CoA (n-C18:1CoA) + Diphosphate | cytoplasm | 6.2.1.3 | HMPREF1162_RS09670 or HMPREF1162_RS04750 or HMPREF1162_RS09230 | -
fatty-acid--CoA ligase (ANTEISO15) | ATP + CoA + Fatty acid (Anteiso-C15:0) <=> fa4coa,Anteiso-C15:0 CoA Anteisopentadecanoyl-CoA + AMP + Diphosphate | cytoplasm | 6.2.1.3 | HMPREF1162_RS04750 or HMPREF1162_RS09230 or HMPREF1162_RS09670 | -
fatty-acid--CoA ligase (ISO14) | ATP + CoA + Fatty acid (Iso-C14:0) <=> AMP + fa1coa,Iso-C14:0 CoA Isotetradecanoyl-CoA + Diphosphate | cytoplasm | 6.2.1.3 | HMPREF1162_RS09670 or HMPREF1162_RS09230 or HMPREF1162_RS04750 | -
fatty-acid--CoA ligase (ISO15) | ATP + CoA + Fatty acid (Iso-C15:0) <=> AMP + fa3coa,Iso-C15:0 CoA Isopentadecanoyl-CoA + Diphosphate | cytoplasm | 6.2.1.3 | HMPREF1162_RS09230 or HMPREF1162_RS04750 or HMPREF1162_RS09670 | -
fatty-acid--CoA ligase (ISO16) | ATP + CoA + Fatty acid (iso-C16:0) <=> AMP + fa6coa,Iso-C16:0 CoA Isohexadecanoyl-CoA + Diphosphate | cytoplasm | 6.2.1.3 | HMPREF1162_RS09670 or HMPREF1162_RS04750 or HMPREF1162_RS09230 | -
b-ketoacyl synthetase (Iso-C17:0) | 17 H+ + Isovaleryl-CoA + 6 Malonyl-CoA + 12 NADPH => 6 CO2 + 7 CoA + Fatty acid (Iso-C17:0) + 5 H2O + 12 NADP+ | cytoplasm | 2.3.1.41 | - | -
fatty-acid--CoA ligase (ISO17) | ATP + CoA + Fatty acid (Iso-C17:0) <=> AMP + fa11coa, Iso-C17:0 CoA Isoheptadecanoyl-CoA + Diphosphate | cytoplasm | 6.2.1.3 | HMPREF1162_RS09230 or HMPREF1162_RS04750 or HMPREF1162_RS09670 | -
b-ketoacyl synthetase (Anteiso-C17:0) | 2-methylbutanoyl-CoA(4-) + 17 H+ + 6 Malonyl-CoA + 12 NADPH => 6 CO2 + 7 CoA + Fatty acid (Anteiso-C17:0) + 5 H2O + 12 NADP+ | cytoplasm | 2.3.1.41 | - | -
fatty-acid--CoA ligase (ANTEISO17) | ATP + CoA + Fatty acid (Anteiso-C17:0) <=> fa12coa,Anteiso-C17:0 CoA Anteisoheptadecanoyl-CoA + AMP + Diphosphate | cytoplasm | 6.2.1.3 | HMPREF1162_RS09670 or HMPREF1162_RS04750 or HMPREF1162_RS09230 | -
beta-ketoacyl-ACP synthase | Acetyl-ACP + H+ + Malonyl-[acyl-carrier protein] => acyl carrier protein + Acetoacetyl-ACP + CO2 | cytoplasm | 2.3.1.41 | HMPREF1162_RS02560 and HMPREF1162_RS02570 | -
3-oxoacyl-[acyl-carrier-protein] reductase (n-C4:0) | Acetoacetyl-ACP + H+ + NADPH <=> (3R)-3-Hydroxyacyl-[acyl-carrier protein] + NADP+ | cytoplasm | 1.1.1.100 | HMPREF1162_RS08780 or HMPREF1162_RS10355 or HMPREF1162_RS06860 | -